AGORA2 Klebsiella pneumoniae ERR2221297: Tryptophan metabolism
Organism: Klebsiella pneumoniae ERR2221297
9 reactions and 11 genes.
Reactions are grouped by the subsystem they have in other AGORA2 strains.

- 2 Acetyl-CoA <-> Acetoacetyl-CoA + CoA in the cytoplasm. Acetyl Coenzyme A C-Acetyltransferase (EC 2.3.1.9), encoded by ERR2221297.contigs.RAST.CDS.3956 or ERR2221297.contigs.RAST.CDS.1557 or ERR2221297.contigs.RAST.CDS.5308 or ERR2221297.contigs.RAST.CDS.627 or ERR2221297.contigs.RAST.CDS.3469 or ERR2221297.contigs.RAST.CDS.3956 or ERR2221297.contigs.RAST.CDS.1557 or ERR2221297.contigs.RAST.CDS.1576 or ERR2221297.contigs.RAST.CDS.5308 or ERR2221297.contigs.RAST.CDS.3469 or ERR2221297.contigs.RAST.CDS.627. Rhea 21039; KEGG R00238; MetaNetX MNXR95194.
- chorismate + L-glutamine -> anthranilate + L-glutamate + H+ + Pyruvate in the cytoplasm. anthranilate synthase (EC 4.1.3.27), encoded by ERR2221297.contigs.RAST.CDS.1890 and ERR2221297.contigs.RAST.CDS.1889. MetaNetX MNXR32743.
- anthranilate + 5-Phospho-alpha-D-ribose 1-diphosphate -> Diphosphate + N-(5-Phospho-D-ribosyl)anthranilate in the cytoplasm. anthranilate phosphoribosyltransferase (EC 2.4.2.18), encoded by ERR2221297.contigs.RAST.CDS.1889. MetaNetX MNXR68365.
- N-(5-Phospho-D-ribosyl)anthranilate <-> 1-(2-Carboxyphenylamino)-1-deoxy-D-ribulose 5-phosphate in the cytoplasm. phosphoribosylanthranilate isomerase (EC 5.3.1.24), encoded by ERR2221297.contigs.RAST.CDS.1888. MetaNetX MNXR4422.
- 1-(2-Carboxyphenylamino)-1-deoxy-D-ribulose 5-phosphate + H+ -> C-(3-Indolyl)-glycerol 3-phosphate + CO2 + H2O in the cytoplasm. indole-3-glycerol-phosphate synthase (EC 4.1.1.48), encoded by ERR2221297.contigs.RAST.CDS.1888. MetaNetX MNXR3091.
- C-(3-Indolyl)-glycerol 3-phosphate + L-serine -> Glyceraldehyde 3-phosphate + H2O + L-tryptophan in the cytoplasm. tryptophan synthase (indoleglycerol phosphate) (EC 4.2.1.20), encoded by ERR2221297.contigs.RAST.CDS.1887 and ERR2221297.contigs.RAST.CDS.1886. MetaNetX MNXR7565.
- C-(3-Indolyl)-glycerol 3-phosphate <-> Glyceraldehyde 3-phosphate + Indole in the cytoplasm. (1S,2R)-1-C-(indol-3-yl)glycerol 3-phosphate (EC 4.2.1.20), encoded by ERR2221297.contigs.RAST.CDS.1886 and ERR2221297.contigs.RAST.CDS.1887. MetaNetX MNXR9546.
- Indole + L-serine -> H2O + L-tryptophan in the cytoplasm. tryptophan synthase (indole) (EC 4.2.1.122, 4.2.1.20), encoded by ERR2221297.contigs.RAST.CDS.1886 and ERR2221297.contigs.RAST.CDS.1887.
- chorismate + Ammonium -> anthranilate + H2O + H+ + Pyruvate in the cytoplasm. anthranilate synthase 2 (EC 4.1.3.27), encoded by ERR2221297.contigs.RAST.CDS.1890 and ERR2221297.contigs.RAST.CDS.1889. MetaNetX MNXR81688.

Genes: ERR2221297.contigs.RAST.CDS.3956, ERR2221297.contigs.RAST.CDS.1557, ERR2221297.contigs.RAST.CDS.5308, ERR2221297.contigs.RAST.CDS.627, ERR2221297.contigs.RAST.CDS.3469, ERR2221297.contigs.RAST.CDS.1576, ERR2221297.contigs.RAST.CDS.1889, ERR2221297.contigs.RAST.CDS.1890, ERR2221297.contigs.RAST.CDS.1888, ERR2221297.contigs.RAST.CDS.1887, ERR2221297.contigs.RAST.CDS.1886